# Leuconostoc mesenteroides DMLM18

Carbohydrate-active enzymes of this genome, by CAZy family (locus or protein name [GenBank protein]).
Taxonomy ID: 1245
Lineage: cellular organisms; Bacteria; Bacillati; Bacillota; Bacilli; Lactobacillales; Lactobacillaceae; Leuconostoc
Glycoside Hydrolases (GH) in 39 proteins; GlycosylTransferases (GT) in 20 proteins; Carbohydrate Esterases (CE) in 1 proteins; Carbohydrate-Binding Modules (CBM) in 5 proteins

GH1 (3): ACI5FU_05565 [XKQ73696.1]; ACI5FU_05335 [XKQ73654.1]; ACI5FU_05410 [XKQ73666.1]
GH2 (1): ACI5FU_03825 [XKQ75212.1]
GH3 (2): ACI5FU_05710 [XKQ73724.1]; ACI5FU_00315 [XKQ74557.1]
GH5 (1): ACI5FU_05835 [XKQ73748.1]
GH8 (2): ACI5FU_02700 (fragment) [XKQ74996.1]; ACI5FU_02705 (fragment) [XKQ74997.1]
GH13 (6): ACI5FU_05530 [XKQ73690.1]; ACI5FU_05595 [XKQ73701.1]; ACI5FU_07485 [XKQ74064.1]; ACI5FU_05585 [XKQ73699.1]; ACI5FU_08100 (GtfA) [XKQ74178.1]; ACI5FU_05905 [XKQ73762.1]
GH25 (4): ACI5FU_03370 [XKQ75125.1]; ACI5FU_02350 [XKQ74929.1]; ACI5FU_07410 [XKQ74050.1]; ACI5FU_04165 [XKQ75276.1]
GH32 (3): ACI5FU_08570 [XKQ74267.1]; ACI5FU_06475 [XKQ73873.1]; ACI5FU_03390 [XKQ75129.1]
GH36 (1): ACI5FU_05675 [XKQ73717.1]
GH42 (1): ACI5FU_05845 [XKQ73750.1]
GH43+CBM91 (1): ACI5FU_05830 [XKQ73747.1]
GH51 (1): ACI5FU_05630 [XKQ73708.1]
GH65 (2): ACI5FU_04870 [XKQ75407.1]; ACI5FU_05610 [XKQ73704.1]
GH68 (2): ACI5FU_03385 [XKQ75128.1]; ACI5FU_03380 [XKQ75127.1]
GH70 (3): ACI5FU_01780 [XKQ74821.1]; ACI5FU_01755 [XKQ75444.1]; ACI5FU_05780 (fragment) [XKQ73737.1]
GH70+GH70 (1): ACI5FU_05785 (fragment) [XKQ73738.1]
GH73 (2): ACI5FU_07210 [XKQ74013.1]; ACI5FU_07675 [XKQ74102.1]
GH94 (1): ACI5FU_00320 [XKQ74558.1]
GHnc (2): ACI5FU_01805 [XKQ74826.1]; ACI5FU_02290 [XKQ74918.1]
GT2 (6): ACI5FU_05515 [XKQ73687.1]; ACI5FU_03445 [XKQ75140.1]; ACI5FU_03425 [XKQ75136.1]; ACI5FU_05170 [XKQ73624.1]; ACI5FU_02710 [XKQ74998.1]; ACI5FU_09495 [XKQ74424.1]
GT4 (6): ACI5FU_08085 [XKQ74175.1]; ACI5FU_09940 [XKQ74493.1]; ACI5FU_08080 [XKQ74174.1]; ACI5FU_09945 [XKQ74494.1]; ACI5FU_09775 [XKQ74479.1]; ACI5FU_00780 [XKQ74642.1]
GT8 (1): ACI5FU_05295 [XKQ73647.1]
GT28 (1): ACI5FU_03025 (MurG) [XKQ75060.1]
GT51 (2): ACI5FU_04240 [XKQ75290.1]; ACI5FU_06775 [XKQ73929.1]
GT111 (1): ACI5FU_03415 [XKQ75134.1]
GT113 (1): ACI5FU_07840 [XKQ74135.1]
GT119 (2): ACI5FU_02510 [XKQ74961.1]; ACI5FU_08710 [XKQ74293.1]
CE9 (1): ACI5FU_07895 (NagA) [XKQ74145.1]
CBM50 (2): ACI5FU_06815 [XKQ73937.1]; ACI5FU_01190 [XKQ74721.1]
CBM50+CBM50 (1): ACI5FU_08390 [XKQ74233.1]
CBM50+CBM50+CBM50 (1): ACI5FU_08380 [XKQ74231.1]